Organism: Homo sapiens

Components:
- REEP6 (Receptor expression-enhancing protein 6, UniProt Q96HR9)
- TMEM68 (DGAT1/2-independent enzyme synthesizing storage lipids, UniProt Q96MH6)

hu.MAP: huMAP3_01797.1
Evidence: machine learning method evidence used in automatic assertion (ECO:0008004)

Complex: Predicted complex REEP6-TMEM68
Complex Portal accession: CPX-12922